Organism: Phoenix dactylifera. Proteins placed by automatic annotation (unreviewed entries).

Sub-pathway: CTP from cytidine
Step 1 of 3: uridine/cytidine kinase (EC 2.7.1.48). Genes: LOC103710575 (A0A8B7C9T0), LOC103716149 (A0A8B7CMD0), LOC103717463 (A0A8B9AHQ9)
  uridine + ATP = UMP + ADP + H(+) [RHEA:16825]
  cytidine + ATP = CMP + ADP + H(+) [RHEA:24674]
Step 1 of 3: uridine/cytidine kinase (EC 2.7.1.48). Genes: LOC103717463 (A0A8B7CQB3)
  cytidine + ATP = CMP + ADP + H(+) [RHEA:24674]
  uridine + ATP = UMP + ADP + H(+) [RHEA:16825]

Pathway: CTP biosynthesis via salvage pathway (pyrimidine metabolism) in Phoenix dactylifera.
